One subsystem of EMBL GEMs Listeria floridensis FSL S10 1187, a genome-scale metabolic model of Listeria floridensis FSL S10 1187: 10 reactions and 11 genes.
The model file names no subsystems; reactions are grouped by the subsystem or pathway that their identifiers have in BiGG, VMH, KEGG or MetaCyc, so a group may be only a fragment of its pathway.

1. Calcium transport via ABC system, EC 3.6.3.8
   ATP [cytosol] + H2O [cytosol] + Calcium [extracellular space] => ADP [cytosol] + Calcium [cytosol] + H+ [cytosol] + Phosphate [cytosol]
   Genes: WP_036097630.1

2. Glycerol-3-phosphate dehydrogenase (ubiquinone-8)
   Glycerol 3-phosphate + Ubiquinone-8 => Dihydroxyacetone phosphate + Ubiquinol-8  (cytosol)
   Genes: WP_036096263.1

3. Glycerol-3-phosphate dehydrogenase (demethylmenaquinone-8), EC 1.1.99.5
   2-Demethylmenaquinone 8 + Glycerol 3-phosphate => 2-Demethylmenaquinol 8 + Dihydroxyacetone phosphate  (cytosol)
   Genes: WP_036096263.1

4. L-Lactate dehydrogenase (ubiquinone), EC 1.1.2.3
   L-Lactate + Ubiquinone-8 => Pyruvate + Ubiquinol-8  (cytosol)
   Genes: WP_036097244.1 and WP_036097245.1 and WP_036097246.1

5. NADPH Quinone Reductase (Ubiquinone-8)
   H+ + NADPH + Ubiquinone-8 => NADP+ + Ubiquinol-8  (cytosol)
   Genes: WP_036097985.1

6. Thioredoxin reductase (NADPH), EC 1.8.1.9
   H+ + NADPH + Oxidized thioredoxin => NADP+ + Reduced thioredoxin  (cytosol)
   Genes: WP_036096622.1 or WP_036097186.1 or WP_036097545.1 or WP_036098483.1 or WP_036098513.1

7. Glycerol-3-phosphate dehydrogenase (menaquinone-8)
   Glycerol 3-phosphate + Menaquinone 8 => Dihydroxyacetone phosphate + Menaquinol 8  (cytosol)
   Genes: WP_036096263.1

8. Trithionate Reductase
   Menaquinol 8 [cytosol] + Trithionate [periplasm] => 4 H+ [cytosol] + Menaquinone 8 [cytosol] + Sulfite [periplasm] + Thiosulfate [periplasm]

9. L-Lactate dehydrogenase (menaquinone), EC 1.1.2.3
   L-Lactate + Menaquinone 8 => Menaquinol 8 + Pyruvate  (cytosol)
   Genes: WP_036097244.1 and WP_036097245.1 and WP_036097246.1

10. Thiosulfate Dehydrogenase ubiquinone 8  periplasm
   Ubiquinol-8 [cytosol] + 2 H+ [periplasm] + Thiosulfate [periplasm] => 2 H+ [cytosol] + Ubiquinone-8 [cytosol] + Hydrogen sulfide [periplasm] + Sulfite [periplasm]

Genes: WP_036097630.1, WP_036096263.1, WP_036097244.1, WP_036097245.1, WP_036097246.1, WP_036097985.1, WP_036096622.1, WP_036097186.1, WP_036097545.1, WP_036098483.1, WP_036098513.1

Subsystem: Oxidative Phosphorylation